Pyridoxine 5'-phosphate biosynthesis in Methylobacterium aquaticum

Class: Cofactor biosynthesis. Proteins placed by automatic annotation (unreviewed entries).

Sub-pathway: pyridoxine 5'-phosphate from D-erythrose 4-phosphate
Step 4 of 5: 4-hydroxythreonine-4-phosphate dehydrogenase (EC 1.1.1.262). Genes: pdxA (Maq22A_c24600, A0A0C6FX52), pdxA (VP06_25735, A0A0J6S5V5)
  4-(phosphooxy)-L-threonine + NAD(+) = 3-amino-2-oxopropyl phosphate + CO2 + NADH [RHEA:32275]
Step 5 of 5: pyridoxine 5'-phosphate synthase (EC 2.6.99.2). Genes: pdxJ (Maq22A_c14130, A0A0C6FC08), pdxJ (VP06_23630, A0A0J6S876)
  3-amino-2-oxopropyl phosphate + 1-deoxy-D-xylulose 5-phosphate = pyridoxine 5'-phosphate + phosphate + 2 H2O + H(+) [RHEA:15265]
